Streptomycin biosynthesis - Chryseobacterium indologenes
KEGG pathway cio00521
Organism: Chryseobacterium indologenes (Prokaryotes > Bacteria > Bacteroidota > Chryseobacterium)
Projected from a reference pathway through KEGG orthologs, so not all of it need apply to this organism.
Class: Metabolism > Biosynthesis of other secondary metabolites

[dTDP-L-Rha biosynthesis, Glc-1P => dTDP-L-Rha (module M00793, complete in this genome)]
(1) D-Glucose 1-phosphate => dTDP-glucose. dTTP + D-Glucose 1-phosphate <=> Diphosphate + dTDP-glucose (R02328, EC 2.7.7.24). Catalysed by glucose-1-phosphate thymidylyltransferase: rfbA (CEQ15_19905), CEQ15_21085.
(2) dTDP-glucose => dTDP-4-oxo-6-deoxy-D-glucose. dTDP-glucose <=> dTDP-4-oxo-6-deoxy-D-glucose + H2O (R06513, EC 4.2.1.46). Catalysed by dTDP-glucose 4,6-dehydratase: rfbB (CEQ15_19910).
(3) dTDP-4-oxo-6-deoxy-D-glucose <=> dTDP-4-dehydro-beta-L-rhamnose (R06514, EC 5.1.3.13). Catalysed by dTDP-4-dehydrorhamnose 3,5-epimerase: rfbC (CEQ15_13440).
(4) dTDP-4-dehydro-beta-L-rhamnose => dTDP-L-rhamnose. dTDP-L-rhamnose + NADP+ <=> dTDP-4-dehydro-beta-L-rhamnose + NADPH + H+ (R02777, EC 1.1.1.133). Catalysed by dTDP-4-dehydrorhamnose reductase: rfbD (CEQ15_16455).

[Further reactions]
  D-Glucose 1-phosphate <=> D-Glucose 6-phosphate (R08639, EC 5.4.2.2). Catalysed by phosphoglucomutase: CEQ15_07390.
  D-Glucose => D-Glucose 6-phosphate. ATP + D-Glucose <=> ADP + D-Glucose 6-phosphate (R00299, EC 2.7.1.2). Catalysed by glucokinase: CEQ15_01320; glucokinase: CEQ15_17620, CEQ15_19300.

[Modules complete in this genome]
  dTDP-L-Rha biosynthesis, Glc-1P => dTDP-L-Rha (M00793)
